Organism: Mesorhizobium plurifarium. Proteins placed by automatic annotation (unreviewed entries).

Sub-pathway: CDP-diacylglycerol from sn-glycerol 3-phosphate
Step 3 of 3: phosphatidate cytidylyltransferase (EC 2.7.7.41). Genes: cdsA (MPL3356_160149, A0A090DGF5)
  a 1,2-diacyl-sn-glycero-3-phosphate + CTP + H(+) = a CDP-1,2-diacyl-sn-glycerol + diphosphate [RHEA:16229]

Pathway: CDP-diacylglycerol biosynthesis (phospholipid metabolism) in Mesorhizobium plurifarium.
